Organism: Duganella alba. Proteins placed by automatic annotation (unreviewed entries).

Sub-pathway: (R)-lactate from methylglyoxal
Step 1 of 2: lactoylglutathione lyase (EC 4.4.1.5). Genes: gloA (GJ697_11550, A0A6L5QGR0)
  (R)-S-lactoylglutathione = methylglyoxal + glutathione [RHEA:19069]
Step 2 of 2: hydroxyacylglutathione hydrolase (EC 3.1.2.6). Genes: gloB (GJ697_19030, A0A6L5QJV7)
  an S-(2-hydroxyacyl)glutathione + H2O = a 2-hydroxy carboxylate + glutathione + H(+) [RHEA:21864]

Pathway: methylglyoxal degradation (secondary metabolite metabolism) in Duganella alba.
